A KEGG organism pathway
Organism: Vibrio parahaemolyticus UCM-V493 (Prokaryotes > Bacteria > other Gammaproteobacteria > Vibrio)
The steps and any description are KEGG's general ones. This genome's genes are matched to them by orthology.

## Reactions
* L-Aspartate => 4-Phospho-L-aspartate. ATP + L-Aspartate <=> ADP + 4-Phospho-L-aspartate (R00480, EC 2.7.2.4). Catalysed by aspartate kinase: VPUCM_1800, VPUCM_2634, VPUCM_2820; bifunctional aspartokinase / homoserine dehydrogenase 1: VPUCM_0485; bifunctional aspartokinase / homoserine dehydrogenase 2: VPUCM_2866.
* Sulfate => Adenylyl sulfate. ATP + Sulfate <=> Diphosphate + Adenylyl sulfate (R00529, EC 2.7.7.4). Catalysed by sulfate adenylyltransferase subunit 1: VPUCM_0217, VPUCM_0319; sulfate adenylyltransferase subunit 2: VPUCM_0220, VPUCM_0318.
* Pyruvate + L-Aspartate 4-semialdehyde => (2S,4S)-4-Hydroxy-2,3,4,5-tetrahydrodipicolinate. L-Aspartate 4-semialdehyde + Pyruvate <=> (2S,4S)-4-Hydroxy-2,3,4,5-tetrahydrodipicolinate + H2O (R10147, EC 4.3.3.7). Catalysed by 4-hydroxy-tetrahydrodipicolinate synthase: VPUCM_2359.
* (2S,4S)-4-Hydroxy-2,3,4,5-tetrahydrodipicolinate => 2,3,4,5-Tetrahydrodipicolinate. 2,3,4,5-Tetrahydrodipicolinate + NAD+ + H2O <=> (2S,4S)-4-Hydroxy-2,3,4,5-tetrahydrodipicolinate + NADH + H+ (R04198, EC 1.17.1.8). Catalysed by 4-hydroxy-tetrahydrodipicolinate reductase: VPUCM_0460.
* (2S,4S)-4-Hydroxy-2,3,4,5-tetrahydrodipicolinate => 2,3,4,5-Tetrahydrodipicolinate. 2,3,4,5-Tetrahydrodipicolinate + NADP+ + H2O <=> (2S,4S)-4-Hydroxy-2,3,4,5-tetrahydrodipicolinate + NADPH + H+ (R04199, EC 1.17.1.8). Catalysed by 4-hydroxy-tetrahydrodipicolinate reductase: VPUCM_0460.

## Other genes on the map
* VPUCM_2227: Aspartate-semialdehyde dehydrogenase [K00133; EC 1.2.1.11]
* VPUCM_2281: Aspartate-semialdehyde dehydrogenase [K00133; EC 1.2.1.11]

This pathway is Monobactam biosynthesis - Vibrio parahaemolyticus UCM-V493.
KEGG pathway vph00261
Class: Metabolism > Biosynthesis of other secondary metabolites

Monobactams are beta-lactam antibiotics containing a monocyclic beta-lactam nucleus, which is structurally different from penicillin and cephalosporin core structures with another fused ring. This diagram shows biosynthesis of nocardicin A, a naturally occurring monobactam, via the pentapeptide formed by condensation of L-4-hydroxyphenylglycine (L-pHPG), L-arginine and L-serine. Other naturally occurring monobactams are also shown but the biosynthetic pathway is not yet fully characterized. Sulfazecin and other 3-aminomonobactamic acid derivatives are derived from serine or threonine, and tabtoxinine-beta-lactam is a phytotoxin. Aztreonam, a synthetic monobactam originally isolated as SQ 26,180 from Chromobacterium violaceum, is the first clinically used monobactam.
